MapMan bin: Cell wall organisation > callose > callose synthase
Species: Solanum lycopersicum
Database: MapMan bin assignment (MapMan store resource 539)
Identifier: 21.7.1
Parent bin: Cell wall organisation > callose

Genes assigned to this bin (9):
LOC101249281, LOC101249601, LOC101249782, LOC101254331, LOC101258056, LOC101263837, Solyc01g006350, Solyc07g053980, Solyc07g061920
